EMBL GEMs Moritella dasanensis ArB 0140: Arginine and proline metabolism
Organism: Moritella dasanensis ArB 0140
28 reactions and 26 genes.
The model file names no subsystems; reactions are grouped by the subsystem or pathway that their identifiers have in BiGG, VMH, KEGG or MetaCyc, so a group may be only a fragment of its pathway.

- N2-Acetyl-L-ornithine + H2O => Acetate + Ornithine in the cytosol. Acetylornithine deacetylase (EC 3.5.1.16), encoded by WP_017222329.1 or WP_017223577.1.
- Carbamoyl phosphate + Ornithine <=> L-Citrulline + H+ + Phosphate in the cytosol. Ornithine carbamoyltransferase (EC 2.1.3.3), encoded by WP_017223580.1.
- L-Aspartate + ATP + L-Citrulline => AMP + N(omega)-(L-Arginino)succinate + H+ + Diphosphate in the cytosol. Argininosuccinate synthase (EC 6.3.4.5), encoded by WP_017223581.1 or WP_017223582.1.
- N(omega)-(L-Arginino)succinate <=> L-Arginine + Fumarate in the cytosol. Argininosuccinate lyase (EC 4.3.2.1), encoded by WP_017223582.1.
- L-Arginine + Succinyl-CoA => CoA + H+ + N2-Succinyl-L-arginine in the cytosol. Arginine succinyltransferase (EC 2.3.1.109), no gene assigned.
- 2 H+ + 2 H2O + N2-Succinyl-L-arginine => CO2 + 2 Ammonium + N2-Succinyl-L-ornithine in the cytosol. Succinylarginine dihydrolase (EC 3.5.3.23), encoded by WP_017223192.1.
- 2-Oxoglutarate + N2-Succinyl-L-ornithine => L-Glutamate + N2-Succinyl-L-glutamate 5-semialdehyde in the cytosol. Succinylornithine transaminase (EC 2.6.1.81), encoded by WP_017223192.1.
- Acetyl-CoA + L-Glutamate => N-Acetyl-L-glutamate + CoA + H+ in the cytosol. N-acetylglutamate synthase (EC 2.3.1.1), encoded by WP_017222925.1.
- N-Acetyl-L-glutamate + ATP => N-Acetyl-L-glutamyl 5-phosphate + ADP in the cytosol. Acetylglutamate kinase (EC 2.7.2.8), encoded by WP_017223579.1.
- N-Acetyl-L-glutamate 5-semialdehyde + NADP+ + Phosphate <=> N-Acetyl-L-glutamyl 5-phosphate + H+ + NADPH in the cytosol. N-acetyl-g-glutamyl-phosphate reductase (EC 1.2.1.38), encoded by WP_017223578.1.
- N2-Acetyl-L-ornithine + 2-Oxoglutarate <=> N-Acetyl-L-glutamate 5-semialdehyde + L-Glutamate in the cytosol. Acetylornithine transaminase (EC 2.6.1.11), encoded by WP_017223192.1.
- N-Acetyl-L-glutamate 5-semialdehyde + H2O => Acetate + L-Glutamate 5-semialdehyde in the cytosol. N-acetylornithine deacetylase, encoded by WP_017222329.1 or WP_017223577.1.
- L-Glutamate 5-semialdehyde => 1-Pyrroline-5-carboxylate + H+ + H2O in the cytosol. L-glutamate 5-semialdehyde dehydratase (spontaneous), spontaneous (no gene).
- 1-Pyrroline-5-carboxylate + 2 H2O + NAD+ => L-Glutamate + H+ + NADH in the cytosol. 1-pyrroline-5-carboxylate dehydrogenase (EC 1.5.1.12), encoded by WP_017222570.1 or WP_017222571.1.
- ATP + L-Glutamate => ADP + L-Glutamate 5-phosphate in the cytosol. Glutamate 5-kinase (EC 2.7.2.11), encoded by WP_017222751.1.
- L-Glutamate 5-phosphate + H+ + NADPH => L-Glutamate 5-semialdehyde + NADP+ + Phosphate in the cytosol. Glutamate-5-semialdehyde dehydrogenase (EC 1.2.1.41), encoded by WP_017222750.1.
- 1-Pyrroline-5-carboxylate + 2 H+ + NADPH => NADP+ + L-Proline in the cytosol. Pyrroline-5-carboxylate reductase (EC 1.5.1.2), encoded by WP_017222792.1.
- FAD + L-Proline => 1-Pyrroline-5-carboxylate + FADH2 + H+ in the cytosol. Proline dehydrogenase (EC 1.5.99.8), encoded by WP_017222570.1 or WP_017222571.1.
- H2O + NAD+ + N2-Succinyl-L-glutamate 5-semialdehyde => 2 H+ + NADH + N2-Succinyl-L-glutamate in the cytosol. Succinylglutamic semialdehyde dehydrogenase (EC 1.2.1.71), no gene assigned.
- H2O + N2-Succinyl-L-glutamate => L-Glutamate + Succinate in the cytosol. Succinylglutamate desuccinylase (EC 3.5.1.96), no gene assigned.
- Ornithine => Ammonium + L-Proline in the cytosol. Ornithine cyclodeaminase (EC 4.3.1.12), encoded by WP_017220668.1.
- S-Adenosyl-L-methionine + H+ => S-Adenosylmethioninamine + CO2 in the cytosol. Adenosylmethionine decarboxylase (EC 4.1.1.50), encoded by WP_017223104.1.
- S-Adenosylmethioninamine + Putrescine => 5-Methylthioadenosine + H+ + Spermidine in the cytosol. Spermidine synthase (EC 2.5.1.16), encoded by WP_017223105.1.
- 5-Methylthioadenosine + H2O => 5-Methylthio-D-ribose + Adenine in the cytosol. Methylthioadenosine nucleosidase (EC 3.2.2.9), encoded by WP_017220244.1.
- H2O + L-Prolinylglycine => Glycine + L-Proline in the cytosol. Aminopeptidase (pro-gly), encoded by WP_017221951.1 or WP_017222534.1 or WP_017222754.1 or WP_017223373.1.
- 2 ATP + L-Glutamine + H2O + Bicarbonate => 2 ADP + Carbamoyl phosphate + L-Glutamate + 2 H+ + Phosphate in the cytosol. Carbamoyl-phosphate synthase (glutamine-hydrolysing) (EC 6.3.5.5), encoded by WP_017222015.1 or WP_017222016.1 or (WP_017222015.1 and WP_017222016.1).
- H2O + NAD+ + Succinic semialdehyde => 2 H+ + NADH + Succinate in the cytosol. Succinate-semialdehyde dehydrogenase (NAD) (EC 1.2.1.24), encoded by WP_033197505.1.
- H2O + NADP+ + Succinic semialdehyde => 2 H+ + NADPH + Succinate in the cytosol. Succinate-semialdehyde dehydrogenase (NADP) (EC 1.2.1.79), encoded by WP_017223668.1 or WP_033197505.1.

Genes: WP_017223579.1, WP_017222925.1, WP_017222329.1, WP_017223577.1, WP_017223192.1, WP_017223104.1, WP_017223578.1, WP_017221951.1, WP_017222534.1, WP_017222754.1, WP_017223373.1, WP_017223582.1, WP_017223581.1, WP_017222015.1, WP_017222016.1, WP_017222750.1, WP_017222751.1, WP_017220244.1, WP_017223580.1, WP_017220668.1, WP_017222570.1, WP_017222571.1, WP_017222792.1, WP_017223105.1, WP_033197505.1, WP_017223668.1